# Vesicle trafficking > post-Golgi trafficking > vesicle tethering > TRAPP-II complex-specific components

Organism: Utricularia gibba
Source: MapMan bin assignment (PLAZA 5.0)

Vesicle trafficking > post-Golgi trafficking > vesicle tethering > TRAPP-II complex-specific components > component TRS120/VAN4 (2):
unitig_32.g11113 unitig_32.g11112

Vesicle trafficking > post-Golgi trafficking > vesicle tethering > TRAPP-II complex-specific components > component TRS130/CLUB (1):
- unitig_0.g2259

Vesicle trafficking > post-Golgi trafficking > vesicle tethering > TRAPP-II complex-specific components > component TRAPPC2L (1):
- unitig_0.g36

Vesicle trafficking > post-Golgi trafficking > vesicle tethering > TRAPP-II complex-specific components > component TRAPPC13 (1):
- unitig_8.g3355

Vesicle trafficking > post-Golgi trafficking > vesicle tethering > TRAPP-II complex-specific components > plant-specific component TRIPP (2):
unitig_8.g3947, unitig_22.g6528

Identifier: 22.3.4.6
Parent bin: Vesicle trafficking > post-Golgi trafficking > vesicle tethering
Child terms with annotated genes: Vesicle trafficking > post-Golgi trafficking > vesicle tethering > TRAPP-II complex-specific components > component TRS120/VAN4 (2); Vesicle trafficking > post-Golgi trafficking > vesicle tethering > TRAPP-II complex-specific components > component TRS130/CLUB (1); Vesicle trafficking > post-Golgi trafficking > vesicle tethering > TRAPP-II complex-specific components > component TRAPPC2L (1); Vesicle trafficking > post-Golgi trafficking > vesicle tethering > TRAPP-II complex-specific components > component TRAPPC13 (1); Vesicle trafficking > post-Golgi trafficking > vesicle tethering > TRAPP-II complex-specific components > plant-specific component TRIPP (2)
